KBase model GCF_000263735.1: Lipopolysaccharide biosynthesis
Organism: Pyrococcus sp. ST04
18 reactions.
The model file names no subsystems; reactions are grouped by the subsystem or pathway that their identifiers have in BiGG, VMH, KEGG or MetaCyc, so a group may be only a fragment of its pathway.

- H2O + Phosphoenolpyruvate + D-Arabinose5-phosphate → Phosphate + 3-Deoxy-D-manno-octulosonate8-phosphate in the cytosol. phosphoenolpyruvate:D-arabinose-5-phosphate C-(1-carboxyvinyl)transferase (phosphate-hydrolysing, 2-carboxy-2-oxoethyl-forming) (EC 2.5.1.55, 4.1.2.16), no gene assigned.
- H2O + 3-Deoxy-D-manno-octulosonate8-phosphate → Phosphate + KDO in the cytosol. 3-Deoxy-D-manno-octulosonate-8-phosphate 8-phosphohydrolase (EC 3.1.3.45), no gene assigned.
- CTP + KDO → PPi + H+ + CMP-KDO in the cytosol. CTP:3-deoxy-D-manno-octulosonate cytidylyltransferase (EC 2.7.7.38), no gene assigned.
- CMP-KDO + Lipid IV(A) → CMP + H+ + KDO-lipid IV(A) in the cytosol. CMP-3-deoxy-D-manno-oct-2-ulosonate:lipid IVA 3-deoxy-D-manno-oct-2-ulosonate transferase (EC 2.4.99.12), no gene assigned.
- CMP-KDO + KDO-lipid IV(A) → CMP + H+ + kdo2-lipid iva in the cytosol. CMP-3-deoxy-D-manno-oct-2-ulosonate:(KDO)-lipid IVA 3-deoxy-D-manno-oct-2-ulosonate transferase (EC 2.4.99.13), no gene assigned.
- kdo2-lipid iva + Dodecanoyl-ACP → Lauroyl-KDO2-lipid IV(A) + ACP in the cytosol. Endotoxin Synthesis (lauroyl transferase) (EC 2.3.1.-, 2.3.1.241), no gene assigned.
- Lauroyl-KDO2-lipid IV(A) + Myristoyl-ACP → kdo2-lipid a + ACP in the cytosol. Endotoxin Synthesis (myristoyl transferase) (EC 2.3.1.-), no gene assigned.
- UDP-N-acetylglucosamine + H+ + HMA → UDP-3-O-(beta-hydroxymyristoyl)-N-acetylglucosamine + ACP in the cytosol. (R)-3-Hydroxytetradecanoly-[acyl-carrier-protein]:UDP-N-acetyl-glucosamine 3-O-(3-hydroxytetradecanoyl)transferase (EC 2.3.1.129), no gene assigned.
- H2O + UDP-3-O-(beta-hydroxymyristoyl)-N-acetylglucosamine → Acetate + UDP-3-O-(beta-hydroxymyristoyl)-D-glucosamine in the cytosol. UDP-3-O-[(3R)-3-hydroxymyristoyl]-N-acetylglucosamine amidohydrolase (EC 3.5.1.108), no gene assigned.
- UDP-3-O-(beta-hydroxymyristoyl)-D-glucosamine + HMA → UDP-2,3-bis(3-hydroxytetradecanoyl)glucosamine + ACP in the cytosol. (3R)-3-hydroxymyristoyl-[acyl-carrier protein]:UDP-3-O-[(3R)-3-hydroxymyristoyl]-alpha-D-glucosamine N-acetyltransferase (EC 2.3.1.191), no gene assigned.
- UDP-2,3-bis(3-hydroxytetradecanoyl)glucosamine + Lipid X → UDP + Lipid A disaccharide in the cytosol. UDP-2,3-bis(3-hydroxytetradecanoyl)glucosamine:2,3-bis-(3-hydroxytetradecanoyl)-alpha-D-glucosaminyl-1-phosphate 2,3-bis(3-hydroxytetradecanoyl)-glucosaminyltransferase (EC 2.4.1.182), no gene assigned.
- ATP + Lipid A disaccharide → ADP + H+ + Lipid IV(A) in the cytosol. ATP:2,3,2',3'-tetrakis(3-hydroxytetradecanoyl)-D-glucosaminyl-beta-D-1,6-glucosaminyl-alpha-phosphate 4-O'-phosphotransferase (EC 2.7.1.130), no gene assigned.
- H2O + UDP-2,3-bis(3-hydroxytetradecanoyl)glucosamine → 2 H+ + UMP + Lipid X in the cytosol. UDP-2,3-bis[(3R)-3-hydroxymyristoyl]-alpha-D-glucosamine 2,3-bis[(3R)-3-hydroxymyristoyl]-beta-D-glucosaminyl 1-phosphate phosphohydrolase (EC 3.6.1.54), no gene assigned.
- Sedoheptulose7-phosphate → D-Glycero-D-manno-heptose7-phosphate in the cytosol. D-glycero-beta-D-manno-heptose-7-phosphate aldose-ketose-isomerase (EC 5.3.1.28), no gene assigned.
- ATP + D-Glycero-D-manno-heptose7-phosphate → ADP + H+ + D-Glycero-D-manno-heptose1-7-bisphosphate in the cytosol. ATP:D-glycero-beta-D-manno-heptose 7-phosphate 1-phosphotransferase (EC 2.7.1.167), no gene assigned.
- H2O + D-Glycero-D-manno-heptose1-7-bisphosphate → Phosphate + D-Glycero-D-manno-heptose1-phosphate in the cytosol. D-glycero-beta-D-manno-heptose 1,7-bisphosphate 7-phosphohydrolase (EC 3.1.3.82), no gene assigned.
- ATP + D-Glycero-D-manno-heptose1-phosphate → PPi + ADP-D-glycero-D-manno-heptose in the cytosol. ATP:D-glycero-beta-D-manno-heptose 1-phosphate adenylyltransferase (EC 2.7.7.70), no gene assigned.
- ADP-D-glycero-D-manno-heptose → ADP-L-glycero-D-manno-heptose in the cytosol. ADP-D-glycero-D-manno-heptose 6-epimerase (EC 5.1.3.20), no gene assigned.